Tricarboxylic acid cycle in Anaerospora hongkongensis

Class: Carbohydrate metabolism. Proteins placed by automatic annotation (unreviewed entries).

Sub-pathway: (S)-malate from fumarate
Step 1 of 1: fumarate hydratase (EC 4.2.1.2). Genes: fumC (EV210_103309, A0A4R1Q063)
  (S)-malate = fumarate + H2O [RHEA:12460]

Sub-pathway: oxaloacetate from (S)-malate (quinone route)
Step 1 of 1: malate dehydrogenase (quinone) (EC 1.1.5.4). Genes: mqo (EV210_11149, A0A4R1PX29)
  (S)-malate + a quinone = a quinol + oxaloacetate [RHEA:46012]

Not placed at a step:
Other members. Genes: EV210_10143 (A0A4R1Q2Z3), EV210_10139 (A0A4R1Q456), EV210_11118 (A0A4R1Q461), EV210_1074 (A0A4R1Q516), EV210_10130 (A0A4R1QA84)
